Pathway: Exopolysaccharide biosynthesis - Aureliella helgolandensis
KEGG pathway ahel00543
Organism: Aureliella helgolandensis (Prokaryotes > Bacteria > Planctomycetota > Aureliella)
Genes are placed on KEGG's reference pathway by orthology. The organism may not use every step.
Class: Metabolism > Glycan biosynthesis and metabolism

Extracellular polysaccharides or exopolysaccharides (EPS) are diverse macromolecules synthesized by microorganisms and secreted into the surrounding environment. Major parts of biofilms for bacterial communities are formed by exopolysaccharides, such as colonic acid, alginate, Psl polysaccharide, poly-N-acetyl-glucosamine and vibrio polysaccharide. Other examples of EPSs include amylovoran and stewartan in plant-pathogenic bacteria, as well as industrially used xanthan.

## Genes
- Q31a_57170: colanic acid biosynthesis protein [K16710]
- Q31a_64190: WecA-like glycosyltransferase [K02851; EC 2.7.8.33, 2.7.8.35]
- Q31a_49420: WecA-like glycosyltransferase [K02851; EC 2.7.8.33, 2.7.8.35]
- patA (Q31a_51980): Peptidoglycan O-acetyltransferase [K19294]
- cysE (Q31a_06960): Serine acetyltransferase [K00640; EC 2.3.1.30]
